2815358.3 (emmamglass/ProbioticsAndWomensHealth): Nicotinate and nicotinamide metabolism
Organism: Leclercia pneumoniae
22 reactions and 32 genes.
The model file names no subsystems; reactions are grouped by the subsystem or pathway that their identifiers have in BiGG, VMH, KEGG or MetaCyc, so a group may be only a fragment of its pathway.
Identifiers like lee:DVA44_04735 are KEGG genes, often of other species, which seem to stand in for this genome's matching genes.

reaction | equation | compartment | EC | gene rule | PMID
NAD diphosphatase | H2O + NAD -> AMP + 2 H+ + Nicotinamide ribonucleotide | cytosol | 3.6.1.22, 3.6.1.9 | lee:DVA44_04735 or cfd:CFNIH1_07585 or mpa:MAP_3299c | -
Atp:Nicotinamide-Nucleotide Adenylyltransferase, Nucleus | Nicotinamide ribonucleotide + ATP <-> NAD + PPi | cytosol | 2.7.7.1, 2.7.7.18 | lax:APT61_19115 or ecan:CWI88_16150 or gdj:Gdia_1083 | -
ATP:N-ribosylnicotinamide 5'-phosphotransferase | ATP + N-Ribosylnicotinamide <-> ADP + H+ + Nicotinamide ribonucleotide | cytosol | 2.7.1.22 | lax:APT61_19115 | -
Nicotinamide-D-ribonucleotide amidohydrolase | H2O + Nicotinamide ribonucleotide <-> NH3 + Nicotinate ribonucleotide | cytosol | 3.5.1.42 | cko:CKO_04051 or panp:PSNIH2_18440 or saz:Sama_0252 | -
Atp:Nicotinamide-Nucleotide Adenylyltransferase, Nucleus | ATP + Nicotinate ribonucleotide -> Deamido-NAD + PPi | cytosol | 2.7.7.1, 2.7.7.18 | lax:APT61_19115 or ecan:CWI88_16150 or gdj:Gdia_1083 | -
Deamino-NAD+ nucleotidohydrolase | H2O + Deamido-NAD <-> AMP + 2 H+ + Nicotinate ribonucleotide | cytosol | 3.6.1.22, 3.6.1.9 | lee:DVA44_04735 or cfd:CFNIH1_07585 or mpa:MAP_3299c | -
Nicotinate D-ribonucleotide phosphohydrolase | H2O + Nicotinate ribonucleotide -> Phosphate + Nicotinate D-ribonucleoside | cytosol | 3.1.3.5 | eec:EcWSU1_00585 or lei:C2U54_02975 or ecln:ECNIH4_04980 or ebg:FAI37_01260 or bih:BIP78_1623 | -
Nicotinate D-ribonucleoside:orthophosphate ribosyltransferase | Nicotinate D-ribonucleoside + Phosphate <-> Niacin + H+ + Ribose 1-phosphate | cytosol | 2.4.2.1 | ecan:CWI88_19060 or apv:Apar_0977 | -
Nicotinamidase | H2O + Nicotinamide <-> NH3 + Niacin | cytosol | 3.5.1.19, 3.5.1.4 | amo:Anamo_1011 or enx:NI40_009035 | -
Nicotinate Phosphoribosyltransferase | PPi + Nicotinate ribonucleotide <-> PRPP + Niacin | cytosol | 2.4.2.11 | laz:A8A57_07790 or aaxa:NCTC10138_01451 | -
N-Ribosylnicotinamide:orthophosphate ribosyltransferase | Phosphate + N-Ribosylnicotinamide <-> H+ + Nicotinamide + Ribose 1-phosphate | cytosol | 2.4.2.1 | ecan:CWI88_19060 or apv:Apar_0977 | -
Nad(+) Synthetase | ATP + NH3 + Deamido-NAD -> NAD + PPi + AMP + 2 H+ | cytosol | 6.3.1.5, 6.3.5.1 | lax:APT61_13140 | -
Nicotinamide ribonucleotide phosphohydrolase | H2O + Nicotinamide ribonucleotide <-> Phosphate + N-Ribosylnicotinamide | cytosol | 3.1.3.5 | eec:EcWSU1_00585 or lei:C2U54_02975 or ecln:ECNIH4_04980 or ebg:FAI37_01260 or bih:BIP78_1623 | -
N-ribosylnicotinamide ribohydrolase | N-Ribosylnicotinamide + H2O -> Nicotinamide + beta-D-Ribofuranose + H+ | cytosol | 3.2.2.-, 3.2.2.1 | rsq:Rsph17025_1107 | -
Rxnbwi-19.X | ATP + NAD <-> NADP + ADP + H+ | cytosol | 2.7.1.23 | elg:BH714_22770 | -
Nad(P)(+) Transhydrogenase (B-Specific) | NAD + NADPH <-> NADH + NADP | cytosol | 1.6.1.1, 1.6.1.2, 1.6.1.3 | enl:A3UG_22335 or enx:NI40_009955 or eclz:LI64_09880 | -
L-aspartate:NADP+ oxidoreductase (deaminating) | NADP + L-Aspartate <-> Iminoaspartate + NADPH + H+ | cytosol | 1.4.1.21 | ecan:CWI88_03910 | -
L-aspartate:NAD+ oxidoreductase (deaminating) | NAD + L-Aspartate <-> NADH + H+ + Iminoaspartate | cytosol | 1.4.1.21 | ecan:CWI88_03910 | -
Quinolinate Synthase | Glycerone-phosphate + Iminoaspartate -> Quinolinate + 2 H2O + Phosphate + H+ | cytosol | 2.5.1.72 | saga:M5M_19155 or ler:GNG29_06690 | -
L-Aspartate Oxidase | O2 + L-Aspartate -> H2O2 + Iminoaspartate | cytosol | 1.4.3.16 | leh:C3F35_17600 | -
N-Formylmaleamic Acid Amidohydrolase | N-Formyl maleamic acid + H2O <-> Maleamate + Formate + H+ | cytosol | 3.5.1.106 | aja:AJAP_15800 | -
2,6-dihydroxypseudooxynicotinehydrolase | 2,6-Dihydroxypseudooxynicotine + H2O <-> 4-Methylaminobutyrate + 2,6-Dihydroxypyridine + H+ | cytosol | 3.7.1.-, 3.7.1.19 | arx:ARZXY2_4560 | -

Genes: rsq:Rsph17025_1107, ecan:CWI88_19060, apv:Apar_0977, lax:APT61_19115, ecan:CWI88_16150, gdj:Gdia_1083, lee:DVA44_04735, cfd:CFNIH1_07585, mpa:MAP_3299c, elg:BH714_22770, cko:CKO_04051, panp:PSNIH2_18440, saz:Sama_0252, enl:A3UG_22335, enx:NI40_009955, eclz:LI64_09880, eec:EcWSU1_00585, lei:C2U54_02975, ecln:ECNIH4_04980, ebg:FAI37_01260, bih:BIP78_1623, ecan:CWI88_03910, leh:C3F35_17600, saga:M5M_19155, ler:GNG29_06690, lax:APT61_13140, amo:Anamo_1011, enx:NI40_009035, laz:A8A57_07790, aaxa:NCTC10138_01451, aja:AJAP_15800, arx:ARZXY2_4560